EPS15
Organism: Homo sapiens

Predicted complexes listed under this subunit:
- FCHO1, EPS15, DAB2, FCHO2, SLC25A41 [hu.MAP2]
- AP2A2, EPS15, AP2S1, CCDC32, EPS15L1 [hu.MAP2]
- EPS15, AP2S1, ITSN1, CCDC32, SPC25, EPS15L1 [hu.MAP2]
- EPS15, DAB2, FCHO2, AAK1, SLC25A41, STON2, BMP2K [hu.MAP]